# Chromatin organisation > post-translational histone modification > histone deacetylation > HD1 histone deacetylase family > class-I histone deacetylase activities > HDA9-PWR deacetylation complex > deacetylase component HDA9

Organism: Marchantia polymorpha
Source: MapMan bin assignment (PLAZA 5.0)

Genes assigned to this bin (1):
- Mapoly0128s0032

Identifier: 12.3.2.1.1.1.1
Parent bin: Chromatin organisation > post-translational histone modification > histone deacetylation > HD1 histone deacetylase family > class-I histone deacetylase activities > HDA9-PWR deacetylation complex
